Organism: Geotalea uraniireducens Rf4. Proteins placed by automatic annotation (unreviewed entries).

Member: phosphoenolpyruvate carboxykinase (GTP) (EC 4.1.1.32). Genes: pckG (Gura_0870, A5GBH9)
  oxaloacetate + GTP = phosphoenolpyruvate + GDP + CO2 [RHEA:10388]
Member: pyruvate, water dikinase (EC 2.7.9.2). Genes: Gura_1291 (A5GAA4)
  pyruvate + ATP + H2O = phosphoenolpyruvate + AMP + phosphate + 2 H(+) [RHEA:11364]

Pathway: gluconeogenesis (carbohydrate biosynthesis) in Geotalea uraniireducens Rf4.
